Organism: Emergomyces africanus. Proteins placed by automatic annotation (unreviewed entries).

Member: glutamate synthase (NADH) (EC 1.4.1.14). Genes: ACJ72_00596 (A0A1B7P7M2)
  2 L-glutamate + NAD(+) = L-glutamine + 2-oxoglutarate + NADH + H(+) [RHEA:13753]

Pathway: nitrogen metabolism (energy metabolism) in Emergomyces africanus.
